A KEGG organism pathway
Organism: Bufo gargarizans (Asiatic toad) (Eukaryotes > Animals > Amphibians > Anura)
Projected from a reference pathway through KEGG orthologs, so not all of it need apply to this organism.

Reaction sequence 1
1. D-Galactose <=> alpha-D-Galactose (R10619, EC 5.1.3.3). Catalysed by aldose 1-epimerase: GALM (122934683).
2. alpha-D-Galactose => alpha-D-Galactose 1-phosphate. ATP + alpha-D-Galactose <=> ADP + alpha-D-Galactose 1-phosphate (R01092, EC 2.7.1.6). Catalysed by galactokinase: GALK1 (122942616).
3. alpha-D-Galactose 1-phosphate + UDP-glucose <=> UDP-alpha-D-galactose + D-Glucose 1-phosphate. UDP-glucose + alpha-D-Galactose 1-phosphate <=> D-Glucose 1-phosphate + UDP-alpha-D-galactose (R00955, EC 2.7.7.12). Catalysed by UDPglucose--hexose-1-phosphate uridylyltransferase: GALT (122938277).
4. UDP-alpha-D-galactose <=> UDP-glucose. UDP-glucose <=> UDP-alpha-D-galactose (R00291, EC 5.1.3.2). Catalysed by UDP-glucose 4-epimerase: GALE (122932008).

Further reactions
- D-Galactose <=> Galactitol. D-Galactose + NADH + H+ <=> Galactitol + NAD+ (R01093, EC 1.1.1.21). Catalysed by aldehyde reductase: 122928405, 122928562.
- D-Tagatose 6-phosphate <=> D-Tagatose 1,6-bisphosphate. D-Tagatose 6-phosphate + ATP <=> D-Tagatose 1,6-bisphosphate + ADP (R03236, EC 2.7.1.11). Catalysed by 6-phosphofructokinase 1: PFKM (122930862), 122938347, PFKP (122939258), 122945306.
- D-Tagatose 6-phosphate <=> D-Tagatose 1,6-bisphosphate. CTP + D-Tagatose 6-phosphate <=> CDP + D-Tagatose 1,6-bisphosphate (R03237, EC 2.7.1.11). Catalysed by 6-phosphofructokinase 1: PFKM, 122938347, PFKP, 122945306.
- D-Tagatose 6-phosphate <=> D-Tagatose 1,6-bisphosphate. UTP + D-Tagatose 6-phosphate <=> UDP + D-Tagatose 1,6-bisphosphate (R03238, EC 2.7.1.11). Catalysed by 6-phosphofructokinase 1: PFKM, 122938347, PFKP, 122945306.
- D-Tagatose 6-phosphate <=> D-Tagatose 1,6-bisphosphate. ITP + D-Tagatose 6-phosphate <=> IDP + D-Tagatose 1,6-bisphosphate (R03239, EC 2.7.1.11). Catalysed by 6-phosphofructokinase 1: PFKM, 122938347, PFKP, 122945306.
- D-Galactose <=> Galactitol. D-Galactose + NADPH + H+ <=> Galactitol + NADP+ (R01095, EC 1.1.1.21). Catalysed by aldehyde reductase: 122928405, 122928562.
- UDP-alpha-D-galactose => Lactose. UDP-alpha-D-galactose + D-Glucose <=> UDP + Lactose (R00503, EC 2.4.1.22). Catalysed by beta-1,4-galactosyltransferase 1: B4GALT1 (122927900), 122928504; beta-1,4-galactosyltransferase 2: B4GALT2 (122923553).
- Lactose => alpha-D-Glucose + D-Galactose. Lactose + H2O <=> alpha-D-Glucose + D-Galactose (R01678, EC 3.2.1.108). Catalysed by lactase-phlorizin hydrolase: 122944682, 122944685.
- alpha-D-Glucose <=> alpha-D-Glucose 6-phosphate. ATP + alpha-D-Glucose <=> ADP + alpha-D-Glucose 6-phosphate (R01786, EC 2.7.1.1, 2.7.1.2). Catalysed by hexokinase: 122927449, 122928141, HK1 (122940005), HKDC1 (122941563); glucokinase: GCK (122929466).
- alpha-D-Glucose 6-phosphate <=> alpha-D-Glucose. alpha-D-Glucose 6-phosphate + H2O <=> alpha-D-Glucose + Orthophosphate (R01788, EC 3.1.3.9). Catalysed by glucose-6-phosphatase: G6PC3 (122940750), 122940803, 122940839, 122940890, 122940956.
- alpha-D-Galactosyl-(1->3)-1D-myo-inositol <=> D-Galactose + myo-Inositol. alpha-D-Galactosyl-(1->3)-1D-myo-inositol + H2O <=> myo-Inositol + D-Galactose (R01194, EC 3.2.1.22). Catalysed by alpha-galactosidase: GLA (122946395).
- Raffinose => Sucrose. Raffinose + H2O <=> D-Galactose + Sucrose (R01103, EC 3.2.1.22). Catalysed by alpha-galactosidase: GLA.
- Sucrose => D-Glucose + D-Fructose. Sucrose + H2O <=> D-Fructose + D-Glucose (R00801, EC 3.2.1.20). Catalysed by maltase-glucoamylase: SI (122934404); lysosomal alpha-glucosidase: 122942621, 122942622.
- Melibiose => D-Galactose + D-Glucose. Melibiose + H2O <=> D-Galactose + D-Glucose (R01101, EC 3.2.1.22). Catalysed by alpha-galactosidase: GLA.
- Stachyose => D-Galactose + Raffinose. Stachyose + H2O <=> Raffinose + D-Galactose (R03634, EC 3.2.1.22). Catalysed by alpha-galactosidase: GLA.
- D-Gal alpha 1->6D-Gal alpha 1->6D-Glucose => Melibiose + D-Galactose. D-Gal alpha 1->6D-Gal alpha 1->6D-Glucose + H2O <=> D-Galactose + Melibiose (R05549, EC 3.2.1.22). Catalysed by alpha-galactosidase: GLA.
- D-Glucose 1-phosphate <=> UDP-glucose. UTP + D-Glucose 1-phosphate <=> Diphosphate + UDP-glucose (R00289, EC 2.7.7.9). Catalysed by UTP--glucose-1-phosphate uridylyltransferase: UGP2 (122934102).
- D-Glucose 1-phosphate <=> alpha-D-Glucose 6-phosphate (R00959, EC 5.4.2.2). Catalysed by phosphoglucomutase: PGM1 (122943186); phosphoglucomutase / phosphopentomutase: PGM2 (122940194).
- 3-beta-D-Galactosyl-sn-glycerol <=> Glycerol + D-Galactose. 3-beta-D-Galactosyl-sn-glycerol + H2O <=> D-Galactose + Glycerol (R01104, EC 3.2.1.22). Catalysed by alpha-galactosidase: GLA.
- Epimelibiose <=> D-Mannose + D-Galactose. Epimelibiose + H2O <=> D-Mannose + D-Galactose (R01329, EC 3.2.1.22). Catalysed by alpha-galactosidase: GLA.
- Melibiitol <=> D-Sorbitol + D-Galactose. Melibiitol + H2O <=> D-Sorbitol + D-Galactose (R02926, EC 3.2.1.22). Catalysed by alpha-galactosidase: GLA.

The pathway described above: Galactose metabolism - Bufo gargarizans (Asiatic toad)
KEGG pathway bgar00052
Class: Metabolism > Carbohydrate metabolism

Modules complete in this genome
- Galactose degradation, Leloir pathway, galactose => alpha-D-glucose-1P (M00632)
- UDP-Gal biosynthesis, Gal => UDP-Gal (M00554)
